L-histidine degradation into L-glutamate in Falsiroseomonas algicola

Class: Amino-acid degradation. Proteins placed by automatic annotation (unreviewed entries).

Sub-pathway: N-formimidoyl-L-glutamate from L-histidine
Step 1 of 3: histidine ammonia-lyase (EC 4.3.1.3). Genes: hutH (G3576_02990, A0A6M1LF77)
  L-histidine = trans-urocanate + NH4(+) [RHEA:21232]
Step 2 of 3: urocanate hydratase (EC 4.2.1.49). Genes: hutU (G3576_02980, A0A6M1LFB3)
  4-imidazolone-5-propanoate = trans-urocanate + H2O [RHEA:13101]
Step 3 of 3: imidazolonepropionase (EC 3.5.2.7). Genes: hutI (G3576_02995, A0A6M1LFA1)
  4-imidazolone-5-propanoate + H2O = N-formimidoyl-L-glutamate [RHEA:23660]
